CMP-3-deoxy-D-manno-octulosonate biosynthesis in Pontibacter flavimaris

Class: Nucleotide-sugar biosynthesis. Proteins placed by automatic annotation (unreviewed entries).

Sub-pathway: CMP-3-deoxy-D-manno-octulosonate from 3-deoxy-D-manno-octulosonate and CTP
Step 1 of 1: 3-deoxy-manno-octulosonate cytidylyltransferase (EC 2.7.7.38). Genes: kdsB (A3841_05765, A0A1Q5P8U1)
  3-deoxy-alpha-D-manno-oct-2-ulosonate + CTP = CMP-3-deoxy-beta-D-manno-octulosonate + diphosphate [RHEA:23448]
